Betaine biosynthesis via choline pathway in Pararhizobium polonicum

Class: Amine and polyamine biosynthesis. Proteins placed by automatic annotation (unreviewed entries).

Sub-pathway: betaine from betaine aldehyde
Step 1 of 1: betaine-aldehyde dehydrogenase (EC 1.2.1.8). Genes: betB (ADU59_05820, A0A1C7P3W7)
  betaine aldehyde + NAD(+) + H2O = glycine betaine + NADH + 2 H(+) [RHEA:15305]
Step 1 of 1: betaine-aldehyde dehydrogenase (EC 1.2.1.8); choline dehydrogenase (EC 1.1.99.1). Genes: betA (ADU59_05815, A0A1C7P3T8)
  betaine aldehyde + NAD(+) + H2O = glycine betaine + NADH + 2 H(+) [RHEA:15305]
  choline + A = betaine aldehyde + AH2 [RHEA:17433]

Not placed at a step:
Other members. Genes: betI (ADU59_05830, A0A1C7P3Y1)
